Organism: Homo sapiens

Components:
GALK1 (Galactokinase, UniProt P51570)
PELO (Protein pelota homolog, UniProt Q9BRX2)
SAMHD1 (Deoxynucleoside triphosphate triphosphohydrolase SAMHD1, UniProt Q9Y3Z3)

hu.MAP: huMAP3_09346.1
Evidence: machine learning method evidence used in automatic assertion (ECO:0008004)

Complex: Predicted complex GALK1-PELO-SAMHD1
Complex Portal accession: CPX-15387